# Tryptophan metabolism - Helobdella robusta
KEGG pathway hro00380
Organism: Helobdella robusta (Eukaryotes > Animals > other Protostomes > Annelids)
Projected from a reference pathway through KEGG orthologs, so not all of it need apply to this organism.
Class: Metabolism > Amino acid metabolism

Tryptophan metabolism, tryptophan => kynurenine => 2-aminomuconate (module M00038, complete in this genome)
(1) L-Tryptophan => L-Formylkynurenine. L-Tryptophan + Oxygen <=> L-Formylkynurenine (R00678, EC 1.13.11.11). Catalysed by tryptophan 2,3-dioxygenase: HELRODRAFT_185454.
(2) L-Formylkynurenine => L-Kynurenine. L-Formylkynurenine + H2O <=> Formate + L-Kynurenine (R01959, EC 3.5.1.9). Catalysed by arylformamidase: HELRODRAFT_159623.
(3) L-Kynurenine => 3-Hydroxy-L-kynurenine. L-Kynurenine + Oxygen + NADPH + H+ <=> 3-Hydroxy-L-kynurenine + NADP+ + H2O (R01960, EC 1.14.13.9). Catalysed by kynurenine 3-monooxygenase: HELRODRAFT_102672.
(4) 3-Hydroxy-L-kynurenine => 3-Hydroxyanthranilate. 3-Hydroxy-L-kynurenine + H2O <=> 3-Hydroxyanthranilate + L-Alanine (R02668, EC 3.7.1.3). Catalysed by kynureninase: HELRODRAFT_188733.
(5) 3-Hydroxyanthranilate => 2-Amino-3-carboxymuconate semialdehyde. 3-Hydroxyanthranilate + Oxygen <=> 2-Amino-3-carboxymuconate semialdehyde (R02665, EC 1.13.11.6). Catalysed by 3-hydroxyanthranilate 3,4-dioxygenase: HELRODRAFT_185387.
(6) 2-Amino-3-carboxymuconate semialdehyde => 2-Aminomuconate semialdehyde. 2-Amino-3-carboxymuconate semialdehyde <=> 2-Aminomuconate semialdehyde + CO2 (R04323, EC 4.1.1.45). Catalysed by aminocarboxymuconate-semialdehyde decarboxylase: HELRODRAFT_185598.
(7) 2-Aminomuconate semialdehyde => 2-Aminomuconate. 2-Aminomuconate semialdehyde + NAD+ + H2O <=> 2-Aminomuconate + H+ + NADH (R03889, EC 1.2.1.32). Catalysed by aminomuconate-semialdehyde dehydrogenase: HELRODRAFT_102275.

Melatonin biosynthesis, animals, tryptophan => serotonin => melatonin (module M00037, partly present)
(1) L-Tryptophan => 5-Hydroxy-L-tryptophan. Tetrahydrobiopterin + L-Tryptophan + Oxygen <=> 5-Hydroxy-L-tryptophan + Dihydrobiopterin + H2O (R01814, EC 1.14.16.4). Catalysed by tryptophan 5-monooxygenase: HELRODRAFT_79745.
(2) 5-Hydroxy-L-tryptophan => Serotonin. 5-Hydroxy-L-tryptophan <=> Serotonin + CO2 (R02701, EC 4.1.1.28). Catalysed by aromatic-L-amino-acid/L-tryptophan decarboxylase: HELRODRAFT_186120.
(3) Serotonin => N-Acetylserotonin. Reaction R02911. No gene is listed for this step.
(4) N-Acetylserotonin => Melatonin. S-Adenosyl-L-methionine + N-Acetylserotonin <=> S-Adenosyl-L-homocysteine + Melatonin (R03130, EC 2.1.1.4). Catalysed by acetylserotonin O-methyltransferase: HELRODRAFT_175003, HELRODRAFT_192339.

Further reactions
* L-Tryptophan => Tryptamine. L-Tryptophan <=> Tryptamine + CO2 (R00685, EC 4.1.1.105, 4.1.1.28). Catalysed by aromatic-L-amino-acid/L-tryptophan decarboxylase: HELRODRAFT_186120.
* 3-Hydroxyanthranilate => Cinnavalininate. 2 3-Hydroxyanthranilate + 4 Oxygen <=> Cinnavalininate + 2 Superoxide + 2 Hydrogen peroxide + 2 H+ (R02670, EC 1.11.1.6). Catalysed by catalase: HELRODRAFT_169012, HELRODRAFT_185390.
* Indole-3-acetaldehyde => Indole-3-acetate. Indole-3-acetaldehyde + NAD+ + H2O <=> Indole-3-acetate + NADH + H+ (R02678, EC 1.2.1.3). Catalysed by aldehyde dehydrogenase (NAD+): HELRODRAFT_187499, HELRODRAFT_194011, HELRODRAFT_97056; aldehyde dehydrogenase family 9 member A1: HELRODRAFT_112795; aldehyde dehydrogenase family 7 member A1: HELRODRAFT_157787.
* L-Formylkynurenine => Formylanthranilate. L-Formylkynurenine + H2O <=> Formylanthranilate + L-Alanine (R03936, EC 3.7.1.3). Catalysed by kynureninase: HELRODRAFT_188733.
* Formylanthranilate => Anthranilate. Formylanthranilate + H2O <=> Formate + Anthranilate (R00988, EC 3.5.1.9). Catalysed by arylformamidase: HELRODRAFT_159623.
* L-Kynurenine => Anthranilate. L-Kynurenine + H2O <=> Anthranilate + L-Alanine (R00987, EC 3.7.1.3). Catalysed by kynureninase: HELRODRAFT_188733.
* L-Kynurenine => 4-(2-Aminophenyl)-2,4-dioxobutanoate. L-Kynurenine + 2-Oxoglutarate <=> 4-(2-Aminophenyl)-2,4-dioxobutanoate + L-Glutamate (R01956, EC 2.6.1.7). Catalysed by kynurenine---oxoglutarate transaminase / cysteine-S-conjugate beta-lyase / glutamine---phenylpyruvate transaminase: HELRODRAFT_108146, HELRODRAFT_188198, HELRODRAFT_188199; kynurenine/2-aminoadipate aminotransferase: HELRODRAFT_161542, HELRODRAFT_65967.
* 3-Hydroxy-L-kynurenine => 4-(2-Amino-3-hydroxyphenyl)-2,4-dioxobutanoate. 3-Hydroxy-L-kynurenine + 2-Oxoglutarate <=> 4-(2-Amino-3-hydroxyphenyl)-2,4-dioxobutanoate + L-Glutamate (R04171, EC 2.6.1.7). Catalysed by kynurenine---oxoglutarate transaminase / cysteine-S-conjugate beta-lyase / glutamine---phenylpyruvate transaminase: HELRODRAFT_108146, HELRODRAFT_188198, HELRODRAFT_188199; kynurenine/2-aminoadipate aminotransferase: HELRODRAFT_161542, HELRODRAFT_65967.
* 3-Hydroxykynurenamine => 4,8-Dihydroxyquinoline. 3-Hydroxykynurenamine + Oxygen <=> 4,8-Dihydroxyquinoline + Ammonia + Hydrogen peroxide (R04907, EC 1.4.3.4). Catalysed by monoamine oxidase: HELRODRAFT_185502.
* 2-Oxoadipate => Glutaryl-CoA. 2-Oxoadipate + CoA + NAD+ <=> Glutaryl-CoA + CO2 + NADH + H+ (R01933, EC 1.2.1.-). Catalysed by dihydrolipoyl dehydrogenase: HELRODRAFT_184998; 2-oxoglutarate dehydrogenase E2 component (dihydrolipoamide succinyltransferase): HELRODRAFT_80560; 2-oxoadipate dehydrogenase E1 component: HELRODRAFT_106795.
* Glutaryl-CoA => Crotonoyl-CoA. Glutaryl-CoA + Electron-transferring flavoprotein <=> Crotonoyl-CoA + Reduced electron-transferring flavoprotein + CO2 (R02488, EC 1.3.8.6). Catalysed by glutaryl-CoA dehydrogenase: HELRODRAFT_187113.
* Crotonoyl-CoA => (S)-3-Hydroxybutanoyl-CoA. (S)-3-Hydroxybutanoyl-CoA <=> Crotonoyl-CoA + H2O (R03026, EC 4.2.1.17). Catalysed by enoyl-CoA hydratase: HELRODRAFT_79551; enoyl-CoA hydratase / long-chain 3-hydroxyacyl-CoA dehydrogenase: HELRODRAFT_194454.
* (S)-3-Hydroxybutanoyl-CoA => Acetoacetyl-CoA. (S)-3-Hydroxybutanoyl-CoA + NAD+ <=> Acetoacetyl-CoA + NADH + H+ (R01975, EC 1.1.1.35). Catalysed by 3-hydroxyacyl-CoA dehydrogenase: HELRODRAFT_185875.
* Acetoacetyl-CoA => Acetyl-CoA. 2 Acetyl-CoA <=> CoA + Acetoacetyl-CoA (R00238, EC 2.3.1.9). Catalysed by acetyl-CoA C-acetyltransferase: HELRODRAFT_158201, HELRODRAFT_89153.
* 5-Hydroxy-N-formylkynurenine => 5-Hydroxykynurenine. 5-Hydroxy-N-formylkynurenine + H2O <=> 5-Hydroxykynurenine + Formate (R04911, EC 3.5.1.9). Catalysed by arylformamidase: HELRODRAFT_159623.
* 5-Hydroxykynurenine => 5-Hydroxykynurenamine. 5-Hydroxykynurenamine + CO2 <=> 5-Hydroxykynurenine (R04909, EC 4.1.1.28). Catalysed by aromatic-L-amino-acid/L-tryptophan decarboxylase: HELRODRAFT_186120.
* 5-Hydroxykynurenamine => 4,6-Dihydroxyquinoline. 5-Hydroxykynurenamine + H2O + Oxygen <=> 4,6-Dihydroxyquinoline + Ammonia + Hydrogen peroxide + H2O (R04908, EC 1.4.3.4). Catalysed by monoamine oxidase: HELRODRAFT_185502.
* Serotonin => 5-Hydroxyindoleacetaldehyde. Serotonin + H2O + Oxygen <=> 5-Hydroxyindoleacetaldehyde + Ammonia + Hydrogen peroxide (R02908, EC 1.4.3.4). Catalysed by monoamine oxidase: HELRODRAFT_185502.
* 5-Hydroxyindoleacetaldehyde => 5-Hydroxyindoleacetate. 5-Hydroxyindoleacetaldehyde + NAD+ + H2O <=> 5-Hydroxyindoleacetate + H+ + NADH (R04903, EC 1.2.1.3). Catalysed by aldehyde dehydrogenase (NAD+): HELRODRAFT_187499, HELRODRAFT_194011, HELRODRAFT_97056; aldehyde dehydrogenase family 9 member A1: HELRODRAFT_112795; aldehyde dehydrogenase family 7 member A1: HELRODRAFT_157787.
* 5-Hydroxyindoleacetate => 5-Methoxyindoleacetate. S-Adenosyl-L-methionine + 5-Hydroxyindoleacetate <=> S-Adenosyl-L-homocysteine + 5-Methoxyindoleacetate (R04905, EC 2.1.1.4). Catalysed by acetylserotonin O-methyltransferase: HELRODRAFT_175003, HELRODRAFT_192339.
* Tryptamine => Indole-3-acetaldehyde. Tryptamine + H2O + Oxygen <=> Indole-3-acetaldehyde + Ammonia + Hydrogen peroxide (R02173, EC 1.4.3.4). Catalysed by monoamine oxidase: HELRODRAFT_185502.

Modules complete in this genome
* Tryptophan metabolism, tryptophan => kynurenine => 2-aminomuconate (M00038)
* NAD biosynthesis, tryptophan => quinolinate => NAD (M00912)
